Ribosome biogenesis in eukaryotes - Microbulbifer agarilyticus
KEGG pathway maga03008
Organism: Microbulbifer agarilyticus (Prokaryotes > Bacteria > other Gammaproteobacteria > Microbulbifer)
Projected from a reference pathway through KEGG orthologs, so not all of it need apply to this organism.
Only part of this genome's gene assignments is listed here.
Class: Genetic Information Processing > Translation

Ribosomes are the cellular factories responsible for making proteins. In eukaryotes, ribosome biogenesis involves the production and correct assembly of four rRNAs and about 80 ribosomal proteins. It requires hundreds of factors not present in the mature particle. In the absence of these proteins, ribosome biogenesis is stalled and cell growth is terminated even under optimal growth conditions. The primary pre-rRNA transcript is assembled into the 90S pre-ribosome, which contains both 40S and 60S assembly factors. Within this complex, the pre-rRNA is cleaved. pre-60S ribosomes are subjected to several sequential processing steps in the nucleoplasm involving numerous assembly intermediates before it is exported to the cytoplasm and matured into the 60S ribosomal subunit. The pre-40S ribosome is matured to the small ribosomal subunit in the cytoplasm by cleavage.

Genes
  Mag101_10540: ribonuclease III [K03685; EC 3.1.26.3]
  Mag101_01430: oligoribonuclease [K13288; EC 3.1.-.-]
